Pathway: Glycine, serine and threonine metabolism - Cryptococcus depauperatus
KEGG pathway cdep00260
Organism: Cryptococcus depauperatus (Eukaryotes > Fungi > Basidiomycetes > Tremellomycetes)
Genes are placed on KEGG's reference pathway by orthology. The organism may not use every step.
Class: Metabolism > Amino acid metabolism

[Threonine biosynthesis, aspartate => homoserine => threonine (module M00018, complete in this genome)]
(1) L-Aspartate => 4-Phospho-L-aspartate. ATP + L-Aspartate <=> ADP + 4-Phospho-L-aspartate (R00480, EC 2.7.2.4). Catalysed by aspartate kinase: L203_106110 (91090318).
(2) 4-Phospho-L-aspartate => L-Aspartate 4-semialdehyde. L-Aspartate 4-semialdehyde + Orthophosphate + NADP+ <=> 4-Phospho-L-aspartate + NADPH + H+ (R02291, EC 1.2.1.11). Catalysed by aspartate-semialdehyde dehydrogenase: L203_103507 (91087718).
(3) L-Aspartate 4-semialdehyde <=> L-Homoserine. L-Homoserine + NAD+ <=> L-Aspartate 4-semialdehyde + NADH + H+ (R01773, EC 1.1.1.3). Catalysed by homoserine dehydrogenase: L203_104538 (91088748). Alternatively: L-Homoserine + NADP+ <=> L-Aspartate 4-semialdehyde + NADPH + H+ (R01775, EC 1.1.1.3). Catalysed by homoserine dehydrogenase: L203_104538.
(4) L-Homoserine => O-Phospho-L-homoserine. ATP + L-Homoserine <=> ADP + O-Phospho-L-homoserine (R01771, EC 2.7.1.39). Catalysed by homoserine kinase: L203_100092 (91084308).
(5) O-Phospho-L-homoserine => L-Threonine. O-Phospho-L-homoserine + H2O <=> L-Threonine + Orthophosphate (R01466, EC 4.2.3.1). Catalysed by threonine synthase: L203_100319 (91084535).

[Glycine cleavage system (module M00621, complete in this genome)]
(1) Glycine + Lipoylprotein <=> [Protein]-S8-aminomethyldihydrolipoyllysine + CO2 (R03425, EC 1.4.4.2). Catalysed by glycine cleavage system P protein (glycine dehydrogenase): L203_100913 (91085127).
(2) [Protein]-S8-aminomethyldihydrolipoyllysine + Tetrahydrofolate <=> Dihydrolipoylprotein + 5,10-Methylenetetrahydrofolate + Ammonia (R04125, EC 2.1.2.10). Catalysed by glycine cleavage system T protein (aminomethyltransferase): L203_105493 (91089702).
(3) Dihydrolipoylprotein => Lipoylprotein. Dihydrolipoylprotein + NAD+ <=> Lipoylprotein + NADH + H+ (R03815, EC 1.8.1.4). Catalysed by dihydrolipoyl dehydrogenase: L203_103905 (91088115).
(4) From the substrate of step 2: Glycine + Tetrahydrofolate => Ammonia + 5,10-Methylenetetrahydrofolate. Glycine + Tetrahydrofolate + NAD+ <=> 5,10-Methylenetetrahydrofolate + Ammonia + CO2 + NADH + H+ (R01221, EC 1.4.1.27). Catalysed by glycine cleavage system P protein (glycine dehydrogenase): L203_100913; dihydrolipoyl dehydrogenase: L203_103905; glycine cleavage system T protein (aminomethyltransferase): L203_105493; glycine cleavage system H protein: L203_106058 (91090266).

[Cysteine biosynthesis, homocysteine + serine => cysteine (module M00338, complete in this genome)]
(1) L-Serine + L-Homocysteine => L-Cystathionine. L-Serine + L-Homocysteine <=> L-Cystathionine + H2O (R01290, EC 4.2.1.22). Catalysed by cystathionine beta-synthase: L203_104931 (91089140).
(2) L-Cystathionine <=> L-Cysteine. L-Cystathionine + H2O <=> L-Cysteine + Ammonia + 2-Oxobutanoate (R01001, EC 4.4.1.1). Catalysed by cystathionine gamma-lyase: L203_105106 (91089315).

[Betaine degradation, bacteria, betaine => pyruvate (module M00975, partly present)]
(1) Betaine => N,N-Dimethylglycine. Reaction R13016. No gene is listed for this step.
(2) N,N-Dimethylglycine => Sarcosine. Reaction R01564 or R01565 or R13028. No gene is listed for this step.
(3) Sarcosine => Glycine. Sarcosine + H2O + Oxygen <=> Glycine + Formaldehyde + Hydrogen peroxide (R00610, EC 1.5.3.1). Catalysed by sarcosine oxidase / L-pipecolate oxidase: L203_103784 (91087994).
(4) Glycine <=> L-Serine. 5,10-Methylenetetrahydrofolate + Glycine + H2O <=> Tetrahydrofolate + L-Serine (R00945, EC 2.1.2.1). Catalysed by glycine hydroxymethyltransferase: L203_104695 (91088905).
(5) L-Serine => Pyruvate. L-Serine <=> Pyruvate + Ammonia (R00220, EC 4.3.1.17, 4.3.1.19). Catalysed by threonine dehydratase: L203_106201 (91090409); L-serine/L-threonine ammonia-lyase: L203_104434 (91088644).

[Serine biosynthesis, glycerate-3P => serine (module M00020, partly present)]
(1) 3-Phospho-D-glycerate <=> 3-Phosphonooxypyruvate. 3-Phospho-D-glycerate + NAD+ <=> 3-Phosphonooxypyruvate + NADH + H+ (R01513, EC 1.1.1.95). Catalysed by D-3-phosphoglycerate dehydrogenase / 2-oxoglutarate reductase: L203_104899 (91089108).
(2) 3-Phosphonooxypyruvate <=> O-Phospho-L-serine. O-Phospho-L-serine + 2-Oxoglutarate <=> 3-Phosphonooxypyruvate + L-Glutamate (R04173, EC 2.6.1.52). Catalysed by phosphoserine aminotransferase: L203_102381 (91086593).
(3) O-Phospho-L-serine => L-Serine. Reaction R00582. No gene is listed for this step.

[Further reactions]
- Betaine aldehyde => Betaine. Betaine aldehyde + NAD+ + H2O <=> Betaine + NADH + 2 H+ (R02565, EC 1.2.1.8). Catalysed by aldehyde dehydrogenase family 7 member A1: L203_104802 (91089011).
- Betaine aldehyde => Betaine. Betaine aldehyde + NADP+ + H2O <=> Betaine + NADPH + 2 H+ (R02566, EC 1.2.1.8). Catalysed by aldehyde dehydrogenase family 7 member A1: L203_104802.
- L-Threonine <=> Glycine. L-Threonine <=> Glycine + Acetaldehyde (R00751, EC 4.1.2.48). Catalysed by threonine aldolase: L203_105537 (91089746).
- Glycine => 5-Aminolevulinate. Succinyl-CoA + Glycine <=> 5-Aminolevulinate + CoA + CO2 (R00830, EC 2.3.1.37). Catalysed by 5-aminolevulinate synthase: L203_101832 (91086045).
- Glycine <=> L-Allothreonine. L-Allothreonine <=> Glycine + Acetaldehyde (R06171, EC 4.1.2.48). Catalysed by threonine aldolase: L203_105537.
- L-Allothreonine => L-2-Amino-3-oxobutanoic acid. L-Allothreonine + NADP+ <=> L-2-Amino-3-oxobutanoic acid + NADPH + H+ (R10851, EC 1.1.1.381). Catalysed by 3-hydroxy acid dehydrogenase / malonic semialdehyde reductase: L203_100326 (91084542), L203_100777 (91084991).
- L-Threonine => 2-Oxobutanoate. L-Threonine <=> 2-Oxobutanoate + Ammonia (R00996, EC 4.3.1.19). Catalysed by threonine dehydratase: L203_106201; L-serine/L-threonine ammonia-lyase: L203_104434.
- D-Serine <=> Pyruvate. D-Serine <=> Pyruvate + Ammonia (R00221, EC 4.3.1.18). Catalysed by D-serine ammonia-lyase: L203_102883 (91087094).
- L-Serine => L-Cysteine. L-Serine + Hydrogen sulfide <=> L-Cysteine + H2O (R00891, EC 4.2.1.22). Catalysed by cystathionine beta-synthase: L203_104931.
- L-Serine => Phosphatidylserine. CDP-diacylglycerol + L-Serine <=> CMP + Phosphatidylserine (R01800, EC 2.7.8.8). Catalysed by CDP-diacylglycerol---serine O-phosphatidyltransferase: L203_105954 (91090162).
- L-Serine => L-Tryptophan. L-Serine + Indoleglycerol phosphate <=> L-Tryptophan + D-Glyceraldehyde 3-phosphate + H2O (R02722, EC 4.2.1.20). Catalysed by tryptophan synthase: L203_104964 (91089173).
- D-Glycerate <=> Hydroxypyruvate. D-Glycerate + NAD+ <=> Hydroxypyruvate + NADH + H+ (R01388, EC 1.1.1.81). Catalysed by glyoxylate/hydroxypyruvate reductase: L203_105093 (91089302).
- D-Glycerate <=> Hydroxypyruvate. D-Glycerate + NADP+ <=> Hydroxypyruvate + NADPH + H+ (R01392, EC 1.1.1.79, 1.1.1.81). Catalysed by glyoxylate/hydroxypyruvate reductase: L203_105093.
- 2-Phospho-D-glycerate <=> 3-Phospho-D-glycerate (R01518, EC 5.4.2.12). Catalysed by 2,3-bisphosphoglycerate-independent phosphoglycerate mutase: L203_104477 (91088687).

[Modules complete in this genome]
- Cysteine biosynthesis, homocysteine + serine => cysteine (M00338)
- Threonine biosynthesis, aspartate => homoserine => threonine (M00018)
- Glycine cleavage system (M00621)
